Organism: Blastobotrys ciferrii. Proteins placed by automatic annotation (unreviewed entries).

Sub-pathway: D-ribose 5-phosphate from D-ribulose 5-phosphate (non-oxidative stage)
Step 1 of 1: ribose-5-phosphate isomerase (EC 5.3.1.6). Genes: TRICI_000620 (A0A642VBW0)
  aldehydo-D-ribose 5-phosphate = D-ribulose 5-phosphate [RHEA:14657]

Sub-pathway: D-glyceraldehyde 3-phosphate and beta-D-fructose 6-phosphate from D-ribose 5-phosphate and D-xylulose 5-phosphate (non-oxidative stage)
Step 2 of 3: transaldolase (EC 2.2.1.2). Genes: TRICI_001867 (A0A642V784)
  D-sedoheptulose 7-phosphate + D-glyceraldehyde 3-phosphate = D-erythrose 4-phosphate + beta-D-fructose 6-phosphate [RHEA:17053]

Sub-pathway: D-ribulose 5-phosphate from D-glucose 6-phosphate (oxidative stage)
Step 1 of 3: glucose-6-phosphate dehydrogenase (NADP(+)) (EC 1.1.1.49); glucose-6-phosphate dehydrogenase [NAD(P)(+)] (EC 1.1.1.363). Genes: TRICI_004941 (A0A642UY19)
  D-glucose 6-phosphate + NADP(+) = 6-phospho-D-glucono-1,5-lactone + NADPH + H(+) [RHEA:15841]
Step 3 of 3: phosphogluconate dehydrogenase (NADP(+)-dependent, decarboxylating) (EC 1.1.1.44). Genes: TRICI_000159 (A0A642VEA9)
  6-phospho-D-gluconate + NADP(+) = D-ribulose 5-phosphate + CO2 + NADPH [RHEA:10116]

Sub-pathway: D-xylulose 5-phosphate from D-ribulose 5-phosphate (non-oxidative stage)
Step 1 of 1: ribulose-phosphate 3-epimerase (EC 5.1.3.1). Genes: TRICI_004199 (A0A642V182)
  D-ribulose 5-phosphate = D-xylulose 5-phosphate [RHEA:13677]

Not placed at a step:
Other members. Genes: TRICI_006597 (A0A642UG51)

Pathway: pentose phosphate pathway (carbohydrate degradation) in Blastobotrys ciferrii.
